EMBL GEMs Bacillus anthracis str Ames: Murein Recycling
Organism: Bacillus anthracis str Ames
17 reactions and 10 genes.
The model file names no subsystems; reactions are grouped by the subsystem or pathway that their identifiers have in BiGG, VMH, KEGG or MetaCyc, so a group may be only a fragment of its pathway.

1. Murein D,D-endopeptidase (murein4px4px4p) (periplasm)
   H2O + Three disacharide linked murein units (tetrapeptide crosslinked tetrapeptide (A2pm->D-ala) & tetrapeptide corsslinked tetrapeptide (A2pm->D-ala)) (middle of chain) → Three disacharide linked murein units (tetrapeptide crosslinked tetrapeptide (A2pm->D-ala), one uncrosslinked tetrapaptide) (middle of chain)  (periplasm)

2. Murein lytic transglycosylase (murein4px4p4p) (periplasm)
   Three disacharide linked murein units (tetrapeptide crosslinked tetrapeptide (A2pm->D-ala), one uncrosslinked tetrapaptide) (middle of chain) → N-Acetyl-D-glucosamine(anhydrous)N-Acetylmuramyl-tetrapeptide + Two disacharide linked murein units, tetrapeptide corsslinked tetrapeptide (A2pm->D-ala) (middle of chain)  (periplasm)
   Genes: NP_844144.1

3. GlcNAc-anhMurNAc tetrapeptide transport in via proton symport (periplasm)
   N-Acetyl-D-glucosamine(anhydrous)N-Acetylmuramyl-tetrapeptide [periplasm] + H+ [periplasm] → N-Acetyl-D-glucosamine(anhydrous)N-Acetylmuramyl-tetrapeptide [cytosol] + H+ [cytosol]

4. N-Acetyl-D-glucosamine(anhydrous)N-Acetylmuramyl-tetrapeptide L,D-carboxypeptidase
   N-Acetyl-D-glucosamine(anhydrous)N-Acetylmuramyl-tetrapeptide + H2O → D-Alanine + N-Acetyl-D-glucosamine(anhydrous)N-Acetylmuramyl-tripeptide  (cytosol)
   Genes: NP_843842.1 or NP_847765.1

5. N-Acetyl-D-glucosamine(anhydrous)N-Acetylmuramyl-tripeptide beta -1,4-N-acetylglucosaminidase
   N-Acetyl-D-glucosamine(anhydrous)N-Acetylmuramyl-tripeptide + H2O → N-Acetyl-D-glucosamine + 1,6-anhydrous-N-Acetylmuramyl-tripeptide  (cytosol)
   Genes: NP_843643.1

6. N-acetylglucosamine kinase, EC 2.7.1.59
   N-Acetyl-D-glucosamine + ATP → N-Acetyl-D-glucosamine 6-phosphate + ADP + H+  (cytosol)

7. Anhydrous-N-Acetylmuramyl-tripeptide amidase
   1,6-anhydrous-N-Acetylmuramyl-tripeptide + H2O → L-alanine-D-glutamate-meso-2,6-diaminoheptanedioate + 1,6-anhydrous-N-Acetylmuramate  (cytosol)

8. L-alanyl-gamma-D-glutamyl-meso-diaminopimelate hydrolase
   L-alanine-D-glutamate-meso-2,6-diaminoheptanedioate + H2O → Meso-2,6-Diaminoheptanedioate + L-alanine-D-glutamate  (cytosol)

9. L-alanyl-gamma-glutamate epimerase, EC 5.1.1.20
   L-alanine-D-glutamate ⇌ L-alanine-L-glutamate  (cytosol)
   Genes: NP_845194.1

10. L-alanyl-gamma-L-glutamate peptidase, EC 3.4.13.18
   L-alanine-L-glutamate + H2O → L-Alanine + L-Glutamate  (cytosol)
   Genes: NP_844872.1

11. 1,6-anhydrous-N-Acetylmuramate kinase
   1,6-anhydrous-N-Acetylmuramate + ATP + H2O → N-acetylmuramate 6-phosphate + ADP + H+  (cytosol)
   Genes: NP_844841.1

12. Murein D,D-endopeptidase (murein4px4p) (periplasm)
   H2O + Two disacharide linked murein units, tetrapeptide corsslinked tetrapeptide (A2pm->D-ala) (middle of chain) → Two linked disacharide tetrapeptide murein units (uncrosslinked, middle of chain)  (periplasm)

13. Murein lytic transglycosylase (murein4p4p) (periplasm)
   Two linked disacharide tetrapeptide murein units (uncrosslinked, middle of chain) → 2 N-Acetyl-D-glucosamine(anhydrous)N-Acetylmuramyl-tetrapeptide  (periplasm)
   Genes: NP_844144.1

14. Murein L,D-endopeptidase (murein5px3p) (periplasm)
   H2O + Two disacharide linked murein units, pentapeptide corsslinked tripeptide (A2pm->A2pm) (middle of chain) → Two linked disacharide pentapeptide and tripeptide murein units (uncrosslinked, middle of chain)  (periplasm)
   Genes: NP_843905.1 or NP_843952.1 or NP_846186.1

15. Murein lytic transglycosylase (murein4p3p) (periplasm)
   Two linked disacharide tetrapeptide and tripeptide murein units (uncrosslinked, middle of chain) → N-Acetyl-D-glucosamine(anhydrous)N-Acetylmuramyl-tripeptide + N-Acetyl-D-glucosamine(anhydrous)N-Acetylmuramyl-tetrapeptide  (periplasm)
   Genes: NP_844144.1

16. GlcNAc-anhMurNAc tripeptide transport in via proton symport (periplasm)
   N-Acetyl-D-glucosamine(anhydrous)N-Acetylmuramyl-tripeptide [periplasm] + H+ [periplasm] → N-Acetyl-D-glucosamine(anhydrous)N-Acetylmuramyl-tripeptide [cytosol] + H+ [cytosol]

17. Murein lytic transglycosylase (murein3p3p) (periplasm)
   Two linked disacharide tripeptide murein units (uncrosslinked, middle of chain) → 2 N-Acetyl-D-glucosamine(anhydrous)N-Acetylmuramyl-tripeptide  (periplasm)
   Genes: NP_844144.1

Genes: NP_843643.1, NP_843842.1, NP_847765.1, NP_845194.1, NP_844841.1, NP_844872.1, NP_843905.1, NP_843952.1, NP_846186.1, NP_844144.1